Amino acid metabolism > degradation > methionine > methionine gamma-lyase
Saccharum spontaneum, MapMan bin assignment (PLAZA 5.0)

Identifier: 4.2.9.1
Parent bin: Amino acid metabolism > degradation > methionine

Genes assigned to this bin (4):
- Sspon.01G0021330-1A
- Sspon.01G0021330-3C
- Sspon.01G0046880-1B
- Sspon.01G0046880-2D
